Organism: Coffea canephora
Source: MapMan bin assignment (PLAZA 5.0)

Genes assigned to this bin (1):
- Cc02_g33420

MapMan bin: RNA biosynthesis > transcriptional regulation > Homeobox  transcription factor superfamily > transcription factor (HOX)
Identifier: 15.5.3.7
Parent bin: RNA biosynthesis > transcriptional regulation > Homeobox  transcription factor superfamily
